Organism: Myotis lucifugus. Proteins placed by automatic annotation (unreviewed entries).

Member: purine-nucleoside phosphorylase (EC 2.4.2.1). Genes: PNP (G1NWQ8)
  guanosine + phosphate = alpha-D-ribose 1-phosphate + guanine [RHEA:13233]
  inosine + phosphate = alpha-D-ribose 1-phosphate + hypoxanthine [RHEA:27646]
  2'-deoxyinosine + phosphate = 2-deoxy-alpha-D-ribose 1-phosphate + hypoxanthine [RHEA:27750]
  2'-deoxyguanosine + phosphate = 2-deoxy-alpha-D-ribose 1-phosphate + guanine [RHEA:27738]

Pathway: purine nucleoside salvage (purine metabolism) in Myotis lucifugus.
